A KEGG organism pathway
Organism: Crassaminicella thermophila (Prokaryotes > Bacteria > Clostridia > Crassaminicella)
Projected from a reference pathway through KEGG orthologs, so not all of it need apply to this organism.

[Reactions]
* Succinate semialdehyde => Succinate. Succinate semialdehyde + NAD+ + H2O <=> Succinate + NADH + H+ (R00713, EC 1.2.1.16). Catalysed by succinate-semialdehyde dehydrogenase / glutarate-semialdehyde dehydrogenase: FQB35_00690.
* Succinate semialdehyde => Succinate. Succinate semialdehyde + NADP+ + H2O <=> Succinate + NADPH + H+ (R00714, EC 1.2.1.16, 1.2.1.79). Catalysed by succinate-semialdehyde dehydrogenase / glutarate-semialdehyde dehydrogenase: FQB35_00690.
* L-Glutamate <=> Ammonia + 2-Oxoglutarate. L-Glutamate + NADP+ + H2O <=> 2-Oxoglutarate + Ammonia + NADPH + H+ (R00248, EC 1.4.1.13, 1.4.1.4). Catalysed by glutamate dehydrogenase (NADP+): FQB35_03065, FQB35_12650; glutamate synthase (NADPH) large chain: gltB (FQB35_10990); glutamate synthase (NADPH) small chain: FQB35_14845.
* L-Glutamine + 2-Oxoglutarate => L-Glutamate. 2 L-Glutamate + NADP+ <=> L-Glutamine + 2-Oxoglutarate + NADPH + H+ (R00114, EC 1.4.1.13). Catalysed by glutamate synthase (NADPH) large chain: gltB; glutamate synthase (NADPH) small chain: FQB35_14845.
* L-Glutamate => L-Glutamine. ATP + L-Glutamate + Ammonia <=> ADP + Orthophosphate + L-Glutamine (R00253, EC 6.3.1.2). Catalysed by glutamine synthetase: FQB35_11130, glnA (FQB35_11605).
* L-Glutamine => Ammonia + L-Glutamate. L-Glutamine + H2O <=> L-Glutamate + Ammonia (R00256, EC 6.3.5.5). Catalysed by carbamoyl-phosphate synthase large subunit: carB (FQB35_00345); carbamoyl-phosphate synthase small subunit: carA (FQB35_00340).
* L-Glutamine => Carbamoyl phosphate. 2 ATP + L-Glutamine + HCO3- + H2O <=> 2 ADP + Orthophosphate + L-Glutamate + Carbamoyl phosphate (R00575, EC 6.3.5.5). Catalysed by carbamoyl-phosphate synthase large subunit: carB; carbamoyl-phosphate synthase small subunit: carA.
* 2-Oxoglutaramate => 2-Oxoglutarate. 2-Oxoglutaramate + H2O <=> 2-Oxoglutarate + Ammonia (R00269, EC 3.5.1.3). Catalysed by omega-amidase: FQB35_11240.
* L-Glutamine => D-Glucosamine 6-phosphate. L-Glutamine + D-Fructose 6-phosphate <=> L-Glutamate + D-Glucosamine 6-phosphate (R00768, EC 2.6.1.16). Catalysed by glutamine---fructose-6-phosphate transaminase (isomerizing): glmS (FQB35_12905).
* L-Glutamine => 5-Phosphoribosylamine. 5-Phosphoribosylamine + Diphosphate + L-Glutamate <=> L-Glutamine + 5-Phospho-alpha-D-ribose 1-diphosphate + H2O (R01072, EC 2.4.2.14). Catalysed by amidophosphoribosyltransferase: FQB35_12240.
* Pyruvate => L-Alanine. L-Alanine + NAD+ + H2O <=> Pyruvate + Ammonia + NADH + H+ (R00396, EC 1.4.1.1). Catalysed by alanine dehydrogenase: FQB35_02910, FQB35_05780.
* 2-Oxosuccinamate => Oxaloacetate. 2-Oxosuccinamate + H2O <=> Oxaloacetate + Ammonia (R00348, EC 3.5.1.3). Catalysed by omega-amidase: FQB35_11240.
* L-Aspartate <=> Oxaloacetate. L-Aspartate + 2-Oxoglutarate <=> Oxaloacetate + L-Glutamate (R00355, EC 2.6.1.1). Catalysed by aspartate aminotransferase: FQB35_02780, FQB35_05280, FQB35_13255; aspartate aminotransferase: FQB35_00990.
* L-Aspartate => Oxaloacetate. L-Aspartate + H2O + Oxygen <=> Oxaloacetate + Ammonia + Hydrogen peroxide (R00357, EC 1.4.3.16). Catalysed by L-aspartate oxidase: nadB (FQB35_00175).
* L-Aspartate => L-Asparagine. ATP + L-Aspartate + Ammonia <=> AMP + Diphosphate + L-Asparagine (R00483, EC 6.3.1.1). Catalysed by aspartate--ammonia ligase: FQB35_10215.
* L-Asparagine => L-Aspartate. L-Asparagine + H2O <=> L-Aspartate + Ammonia (R00485, EC 3.5.1.1). Catalysed by L-asparaginase: FQB35_08775.
* L-Aspartate <=> D-Aspartate (R00491, EC 5.1.1.13). Catalysed by aspartate racemase: FQB35_09145.
* L-Aspartate => N6-(1,2-Dicarboxyethyl)-AMP. GTP + IMP + L-Aspartate <=> GDP + Orthophosphate + N6-(1,2-Dicarboxyethyl)-AMP (R01135, EC 6.3.4.4). Catalysed by adenylosuccinate synthase: FQB35_15190.
* N6-(1,2-Dicarboxyethyl)-AMP => Fumarate. N6-(1,2-Dicarboxyethyl)-AMP <=> Fumarate + AMP (R01083, EC 4.3.2.2). Catalysed by adenylosuccinate lyase: FQB35_07385.
* L-Aspartate => N-Carbamoyl-L-aspartate. Carbamoyl phosphate + L-Aspartate <=> Orthophosphate + N-Carbamoyl-L-aspartate (R01397, EC 2.1.3.2). Catalysed by aspartate carbamoyltransferase regulatory subunit: FQB35_02295.
* L-Aspartate => N-(L-Arginino)succinate. ATP + L-Citrulline + L-Aspartate <=> AMP + Diphosphate + N-(L-Arginino)succinate (R01954, EC 6.3.4.5). Catalysed by argininosuccinate synthase: FQB35_13935.
* N-(L-Arginino)succinate => Fumarate. N-(L-Arginino)succinate <=> Fumarate + L-Arginine (R01086, EC 4.3.2.1). Catalysed by argininosuccinate lyase: argH (FQB35_13930).

The pathway described above: Alanine, aspartate and glutamate metabolism - Crassaminicella thermophila
KEGG pathway crs00250
Class: Metabolism > Amino acid metabolism
